Pathway: Folate biosynthesis - Arthrobacter zhangbolii
KEGG pathway azh00790
Organism: Arthrobacter zhangbolii (Prokaryotes > Bacteria > Actinomycetota > Arthrobacter)
Genes are placed on KEGG's reference pathway by orthology. The organism may not use every step.
Only part of this genome's gene assignments is listed here.
Class: Metabolism > Metabolism of cofactors and vitamins

[Reactions]
GTP => Formamidopyrimidine nucleoside triphosphate. GTP + H2O <=> Formamidopyrimidine nucleoside triphosphate (R00428, EC 3.5.4.16). Catalysed by GTP cyclohydrolase IA: folE (MUK71_00465).
Formamidopyrimidine nucleoside triphosphate => 2,5-Diaminopyrimidine nucleoside triphosphate. Formamidopyrimidine nucleoside triphosphate + H2O <=> 2,5-Diaminopyrimidine nucleoside triphosphate + Formate (R05046, EC 3.5.4.16). Catalysed by GTP cyclohydrolase IA: folE.
2,5-Diaminopyrimidine nucleoside triphosphate <=> 2,5-Diamino-6-(5'-triphosphoryl-3',4'-trihydroxy-2'-oxopentyl)-amino-4-oxopyrimidine (R05048, EC 3.5.4.16). Catalysed by GTP cyclohydrolase IA: folE.
2,5-Diamino-6-(5'-triphosphoryl-3',4'-trihydroxy-2'-oxopentyl)-amino-4-oxopyrimidine => 7,8-Dihydroneopterin 3'-triphosphate. 7,8-Dihydroneopterin 3'-triphosphate + H2O <=> 2,5-Diamino-6-(5'-triphosphoryl-3',4'-trihydroxy-2'-oxopentyl)-amino-4-oxopyrimidine (R04639, EC 3.5.4.16). Catalysed by GTP cyclohydrolase IA: folE.
7,8-Dihydroneopterin => 6-(Hydroxymethyl)-7,8-dihydropterin. 7,8-Dihydroneopterin <=> Glycolaldehyde + 6-(Hydroxymethyl)-7,8-dihydropterin (R03504, EC 4.1.2.25). Catalysed by 7,8-dihydroneopterin aldolase/epimerase/oxygenase: folB (MUK71_00475).
6-(Hydroxymethyl)-7,8-dihydropterin => 6-Hydroxymethyl-7,8-dihydropterin diphosphate. ATP + 6-(Hydroxymethyl)-7,8-dihydropterin <=> AMP + 6-Hydroxymethyl-7,8-dihydropterin diphosphate (R03503, EC 2.7.6.3). Catalysed by 2-amino-4-hydroxy-6-hydroxymethyldihydropteridine diphosphokinase: folK (MUK71_00480).
6-(Hydroxymethyl)-7,8-dihydropterin => Dihydropteroate. 6-(Hydroxymethyl)-7,8-dihydropterin + 4-Aminobenzoate <=> Dihydropteroate + H2O (R03066, EC 2.5.1.15). Catalysed by dihydropteroate synthase: folP (MUK71_00470).
6-Hydroxymethyl-7,8-dihydropterin diphosphate => Dihydropteroate. 6-Hydroxymethyl-7,8-dihydropterin diphosphate + 4-Aminobenzoate <=> Diphosphate + Dihydropteroate (R03067, EC 2.5.1.15). Catalysed by dihydropteroate synthase: folP.
GTP => 2,5-Diamino-6-(5-phospho-D-ribosylamino)pyrimidin-4(3H)-one. GTP + 4 H2O <=> Formate + 2,5-Diamino-6-(5-phospho-D-ribosylamino)pyrimidin-4(3H)-one + 2 Orthophosphate (R00425, EC 3.5.4.25). Catalysed by GTP cyclohydrolase II: ribA (MUK71_07495).
GTP => (8S)-3',8-Cyclo-7,8-dihydroguanosine 5'-triphosphate. GTP + S-Adenosyl-L-methionine + Reduced acceptor <=> (8S)-3',8-Cyclo-7,8-dihydroguanosine 5'-triphosphate + 5'-Deoxyadenosine + L-Methionine + Acceptor (R09394, EC 4.1.99.22). Catalysed by GTP 3',8-cyclase: moaA (MUK71_05990).
(8S)-3',8-Cyclo-7,8-dihydroguanosine 5'-triphosphate => Precursor Z. (8S)-3',8-Cyclo-7,8-dihydroguanosine 5'-triphosphate + H2O <=> Precursor Z + Diphosphate (R11372, EC 4.6.1.17). Catalysed by cyclic pyranopterin monophosphate synthase: moaC (MUK71_06015).
7,8-Dihydroneopterin => 7,8-Dihydroxanthopterin. 7,8-Dihydroneopterin + Oxygen <=> 7,8-Dihydroxanthopterin + Formate + Glycolaldehyde (R11037, EC 1.13.11.81). Catalysed by 7,8-dihydroneopterin aldolase/epimerase/oxygenase: folB.
7,8-Dihydroneopterin <=> 7,8-Dihydromonapterin (R11073, EC 5.1.99.8). Catalysed by 7,8-dihydroneopterin aldolase/epimerase/oxygenase: folB.
4-Amino-4-deoxychorismate => 4-Aminobenzoate. 4-Amino-4-deoxychorismate <=> 4-Aminobenzoate + Pyruvate (R05553, EC 4.1.3.38). Catalysed by 4-amino-4-deoxychorismate lyase: MUK71_14080.
